A KEGG organism pathway
Organism: Candidatus Tokpelaia hoelldoblerii (Prokaryotes > Bacteria > Alphaproteobacteria > Tokpelaia)
Derived from the reference map by orthology, which does not show that the pathway is active here.

Reaction sequence 1:
(1) Phosphatidate => CDP-diacylglycerol. CTP + Phosphatidate <=> Diphosphate + CDP-diacylglycerol (R01799, EC 2.7.7.41). Catalysed by phosphatidate cytidylyltransferase: cdsA (BHV28_07530).
(2) CDP-diacylglycerol => Phosphatidylserine. CDP-diacylglycerol + L-Serine <=> CMP + Phosphatidylserine (R01800, EC 2.7.8.8). Catalysed by CDP-diacylglycerol---serine O-phosphatidyltransferase: BHV28_12340.
(3) Phosphatidylserine => Phosphatidylethanolamine. Phosphatidylserine <=> Phosphatidylethanolamine + CO2 (R02055, EC 4.1.1.65). Catalysed by phosphatidylserine decarboxylase: psd (BHV28_12350).

Further reactions:
- sn-Glycero-3-phosphocholine => sn-Glycerol 3-phosphate + Choline. sn-Glycero-3-phosphocholine + H2O <=> Choline + sn-Glycerol 3-phosphate (R01030, EC 3.1.4.46). Catalysed by glycerophosphoryl diester phosphodiesterase: glpQ (BHV28_03160).
- sn-Glycerol 3-phosphate <=> Glycerone phosphate. sn-Glycerol 3-phosphate + NAD+ <=> Glycerone phosphate + NADH + H+ (R00842, EC 1.1.1.94). Catalysed by glycerol-3-phosphate dehydrogenase (NAD(P)+): gpsA (BHV28_15990).
- 1-Acyl-sn-glycerol 3-phosphate => Phosphatidate. Phosphatidate + CoA <=> 1-Acyl-sn-glycerol 3-phosphate + Acyl-CoA (R02241, EC 2.3.1.51). Catalysed by 1-acyl-sn-glycerol-3-phosphate acyltransferase: plsC (BHV28_17430).
- sn-Glycerol 3-phosphate <=> Glycerone phosphate. sn-Glycerol 3-phosphate + NADP+ <=> Glycerone phosphate + NADPH + H+ (R00844, EC 1.1.1.94). Catalysed by glycerol-3-phosphate dehydrogenase (NAD(P)+): gpsA.
- sn-Glycerol 3-phosphate <=> Glycerone phosphate. sn-Glycerol 3-phosphate + FAD <=> Glycerone phosphate + FADH2 (R00848, EC 1.1.5.3). Catalysed by glycerol-3-phosphate dehydrogenase: BHV28_14460.
- sn-Glycerol 3-phosphate => 1-Acyl-sn-glycerol 3-phosphate. Acyl phosphate + sn-Glycerol 3-phosphate <=> 1-Acyl-sn-glycerol 3-phosphate + Orthophosphate (R12241, EC 2.3.1.275). Catalysed by acyl phosphate:glycerol-3-phosphate acyltransferase: plsY (BHV28_06840).
- sn-Glycero-3-phosphoethanolamine => Ethanolamine + sn-Glycerol 3-phosphate. sn-Glycero-3-phosphoethanolamine + H2O <=> Ethanolamine + sn-Glycerol 3-phosphate (R01470, EC 3.1.4.46). Catalysed by glycerophosphoryl diester phosphodiesterase: glpQ.
- 2-Acyl-sn-glycero-3-phosphoethanolamine => Phosphatidylethanolamine. Acyl-[acyl-carrier protein] + 2-Acyl-sn-glycero-3-phosphoethanolamine <=> Acyl-carrier protein + Phosphatidylethanolamine (R04864, EC 2.3.1.40). Catalysed by acyl-[acyl-carrier-protein]-phospholipid O-acyltransferase / long-chain-fatty-acid--[acyl-carrier-protein] ligase: BHV28_14310.
- CDP-diacylglycerol + Phosphatidylglycerol => Cardiolipin. Phosphatidylglycerol + CDP-diacylglycerol <=> Cardiolipin + CMP (R02030, EC 2.7.8.41). Catalysed by cardiolipin synthase (CMP-forming): BHV28_08870.
- Phosphatidylglycerol => Cardiolipin. 2 Phosphatidylglycerol <=> Cardiolipin + Glycerol (R07390, EC 2.7.8.-). Catalysed by cardiolipin synthase A/B: cls (BHV28_00120).
- CDP-diacylglycerol => Phosphatidylcholine. CDP-diacylglycerol + Choline <=> CMP + Phosphatidylcholine (R05794, EC 2.7.8.24). Catalysed by phosphatidylcholine synthase: pcs (BHV28_08120).

Other genes on the map:
- BHV28_07020: Lysophospholipase [K01048; EC 3.1.1.5]

Name of this pathway: Glycerophospholipid metabolism - Candidatus Tokpelaia hoelldoblerii
KEGG pathway thd00564
Class: Metabolism > Lipid metabolism

Modules complete in this genome:
- Phosphatidylethanolamine (PE) biosynthesis, PA => PS => PE (M00093)
